Organism: Rattus norvegicus (translated from human by orthology)

Regulation collected from pathway and interaction resources:
A6HC66 regulates transcription of [this gene product] [HTRIdb; PMID 19828020]

Target: Mrs2
Identifier: Q9ET09
Protein name: Magnesium transporter MRS2 homolog, mitochondrial